One subsystem of EMBL GEMs Pedobacter psychrophilus CCM 8644, a genome-scale metabolic model of Pedobacter psychrophilus CCM 8644: 80 reactions and 22 genes.
The model file names no subsystems; reactions are grouped by the subsystem or pathway that their identifiers have in BiGG, VMH, KEGG or MetaCyc, so a group may be only a fragment of its pathway.

- 2-Acyl-sn-glycero-3-phosphoglycerol (n-C18:0) [periplasm] -> 2-Acyl-sn-glycero-3-phosphoglycerol (n-C18:0) [cytosol]. 2-Acyl-sn-glycero-3-phosphoglycerol (n-C18:0) transporter via facilitated diffusion (periplasm), no gene assigned.
- H+ [periplasm] + 3,4-Dihydroxybenzoate [periplasm] <-> H+ [cytosol] + 3,4-Dihydroxybenzoate [cytosol]. 3,4DHBZ1t LPAREN pp RPAREN, no gene assigned.
- H+ [periplasm] + 3-Oxoadipate [periplasm] <-> H+ [cytosol] + 3-Oxoadipate [cytosol]. 3OXOADPt LPAREN pp RPAREN, no gene assigned.
- H+ [periplasm] + 4-Hydroxyphenylacetate [periplasm] -> H+ [cytosol] + 4-Hydroxyphenylacetate [cytosol]. 4 hydroxyphenylacetate transport in via proton symport periplasm, no gene assigned.
- Acetate [periplasm] + H+ [periplasm] <-> Acetate [cytosol] + H+ [cytosol]. Acetate reversible transport via proton symport (periplasm), encoded by WP_068822466.1.
- Adenosine [periplasm] + H+ [periplasm] <-> Adenosine [cytosol] + H+ [cytosol]. Adenosine transport in via proton symport (periplasm), encoded by WP_068821159.1.
- L-Aspartate [periplasm] + 2 H+ [periplasm] -> L-Aspartate [cytosol] + 2 H+ [cytosol]. Aspartate transport via proton symport (2 H) (periplasm), encoded by WP_068822466.1.
- L-Aspartate [periplasm] + H+ [periplasm] -> L-Aspartate [cytosol] + H+ [cytosol]. L-aspartate transport in via proton symport (periplasm), encoded by WP_068822466.1.
- H+ [periplasm] + Benzoate [periplasm] -> H+ [cytosol] + Benzoate [cytosol]. Benzoate transport in via proton symport (periplasm), encoded by WP_068822466.1.
- CO2 [periplasm] <-> CO2 [cytosol]. CO2 transporter via diffusion (periplasm), spontaneous (no gene).
- Cytidine [periplasm] + H+ [periplasm] <-> Cytidine [cytosol] + H+ [cytosol]. Cytidine transport in via proton symport (periplasm), encoded by WP_068821159.1.
- Deoxyadenosine [periplasm] + H+ [periplasm] -> Deoxyadenosine [cytosol] + H+ [cytosol]. Deoxyadenosine transport in via proton symport (periplasm), encoded by WP_068821159.1.
- H+ [periplasm] + D Arabinose [cytosol] -> H+ [cytosol] + D Arabinose [periplasm]. D-arabinose transport via proton antiport (periplasm), encoded by WP_068823751.1.
- Deoxycytidine [periplasm] + H+ [periplasm] -> Deoxycytidine [cytosol] + H+ [cytosol]. Deoxycytidine transport in via proton symport (periplasm), encoded by WP_068821159.1.
- Deoxyguanosine [periplasm] + H+ [periplasm] -> Deoxyguanosine [cytosol] + H+ [cytosol]. Deoxyguanosine transport in via proton symport (periplasm), encoded by WP_068821159.1.
- Deoxyinosine [periplasm] + H+ [periplasm] -> Deoxyinosine [cytosol] + H+ [cytosol]. Deoxyinosine transport in via proton symport (periplasm), encoded by WP_068821159.1.
- Deoxyuridine [periplasm] + H+ [periplasm] -> Deoxyuridine [cytosol] + H+ [cytosol]. Deoxyuridine transport in via proton symport (periplasm), encoded by WP_068821159.1.
- Ethanol [periplasm] <-> Ethanol [cytosol]. Ethanol reversible transport via diffusion (periplasm), spontaneous (no gene).
- ATP [cytosol] + Enterochelin [cytosol] + H2O [cytosol] -> ADP [cytosol] + H+ [cytosol] + Phosphate [cytosol] + Enterochelin [periplasm]. Enterochelin transport2 via ABC system periplasm, encoded by WP_068820872.1.
- Enterochelin [cytosol] + H+ [periplasm] -> H+ [cytosol] + Enterochelin [periplasm]. Enterochelin transport (secretion), encoded by WP_068821210.1 or WP_094336707.1.
- L-Fucose [periplasm] + H+ [periplasm] <-> L-Fucose [cytosol] + H+ [cytosol]. L-fucose transport via proton symport (periplasm), encoded by WP_068821052.1.
- Fumarate [periplasm] + 2 H+ [periplasm] -> Fumarate [cytosol] + 2 H+ [cytosol]. Fumarate transport via proton symport (2 H) (periplasm), encoded by WP_068822466.1.
- ATP [cytosol] + H2O [cytosol] + Sn-Glycero-3-phosphoethanolamine [periplasm] -> ADP [cytosol] + Sn-Glycero-3-phosphoethanolamine [cytosol] + H+ [cytosol] + Phosphate [cytosol]. Sn-glycerol-3-phosphoethanolamine transport via ABC system (periplasm), no gene assigned.
- ATP [cytosol] + H2O [cytosol] + Glycerophosphoglycerol [periplasm] -> ADP [cytosol] + Glycerophosphoglycerol [cytosol] + H+ [cytosol] + Phosphate [cytosol]. Sn-glycerol-3-phosphoglycerol transport via ABC system (periplasm), no gene assigned.
- ATP [cytosol] + H2O [cytosol] + D-Galactose [periplasm] -> ADP [cytosol] + D-Galactose [cytosol] + H+ [cytosol] + Phosphate [cytosol]. D-galactose transport via ABC system (periplasm) (EC 3.6.3.17), no gene assigned.
- D-Galacturonate [periplasm] + H+ [periplasm] <-> D-Galacturonate [cytosol] + H+ [cytosol]. D-galacturonate transport via proton symport, reversible (periplasm), encoded by WP_068823668.1.
- D-Gluconate [periplasm] + H+ [periplasm] <-> D-Gluconate [cytosol] + H+ [cytosol]. D-gluconate transport via proton symport, reversible (periplasm), no gene assigned.
- D-Glucuronate [periplasm] + H+ [periplasm] <-> D-Glucuronate [cytosol] + H+ [cytosol]. D-glucuronate transport via proton symport, reversible (periplasm), encoded by WP_068823668.1.
- L-Glutamate [periplasm] + H+ [periplasm] <-> L-Glutamate [cytosol] + H+ [cytosol]. L-glutamate transport via proton symport, reversible (periplasm), encoded by WP_068822466.1.
- ATP [cytosol] + H2O [cytosol] + Glycerol 3-phosphate [periplasm] -> ADP [cytosol] + Glycerol 3-phosphate [cytosol] + H+ [cytosol] + Phosphate [cytosol]. Sn-Glycerol 3-phosphate transport via ABC system (periplasm) (EC 3.6.3.20), no gene assigned.
- Glycerol [cytosol] <-> Glycerol [periplasm]. Glycerol transport via channel (periplasm), spontaneous (no gene).
- Guanosine [periplasm] + H+ [periplasm] -> Guanosine [cytosol] + H+ [cytosol]. Guanosine transport in via proton symport (periplasm), encoded by WP_068821159.1.
- H2O [periplasm] <-> H2O [cytosol]. H2O transport via diffusion (periplasm), spontaneous (no gene).
- Myo-Inositol [periplasm] + Sodium [periplasm] -> Myo-Inositol [cytosol] + Sodium [cytosol]. Na+/myo-inositol symporter (periplasm), encoded by WP_068821122.1.
- H+ [periplasm] + Inosine [periplasm] <-> H+ [cytosol] + Inosine [cytosol]. Inosine transport in via proton symport (periplasm), encoded by WP_068821159.1.
- ATP [cytosol] + H2O [cytosol] + KDO(2)-lipid IV(A) [cytosol] -> ADP [cytosol] + H+ [cytosol] + Phosphate [cytosol] + KDO(2)-lipid IV(A) [periplasm]. KDO(2)-lipid IV A transport via ABC system (periplasm), encoded by WP_068820774.1 or WP_068821699.1.
- L-alanine-D-glutamate [periplasm] + H+ [periplasm] -> L-alanine-D-glutamate [cytosol] + H+ [cytosol]. L-alanyl-D-glutamate transport in via proton symport (periplasm), encoded by WP_068822021.1 or WP_082911369.1.
- L-alanine-L-glutamate [periplasm] + H+ [periplasm] -> L-alanine-L-glutamate [cytosol] + H+ [cytosol]. L-alanyl-L-glutamate transport in via proton symport (periplasm), encoded by WP_068822021.1 or WP_082911369.1.
- 2 H+ [periplasm] + L-Malate [periplasm] -> 2 H+ [cytosol] + L-Malate [cytosol]. Malate transport via proton symport (2 H) (periplasm), encoded by WP_068822466.1.
- H+ [periplasm] + Melibiose [periplasm] -> H+ [cytosol] + Melibiose [cytosol]. Melibiose transport in via symport (periplasm), no gene assigned.
- Methanol [periplasm] <-> Methanol [cytosol]. Methanol reversible transport via diffusion (periplasm), spontaneous (no gene).
- Nickel [cytosol] + H+ [periplasm] + Potassium [periplasm] -> H+ [cytosol] + Potassium [cytosol] + Nickel [periplasm]. Nickel transport out via antiport (periplasm), no gene assigned.
- 2 H+ [periplasm] + Oxaloacetate [periplasm] -> 2 H+ [cytosol] + Oxaloacetate [cytosol]. Oxaloacetate transport via proton symport 2 H  periplasm, encoded by WP_068822466.1.
- 2 H+ [periplasm] + Orotate [periplasm] -> 2 H+ [cytosol] + Orotate [cytosol]. Orotate transport via proton symport (2 H) (periplasm), encoded by WP_068822466.1.
- Formate [cytosol] + Oxalate [periplasm] <-> Oxalate [cytosol] + Formate [periplasm]. Oxalate:Formate antiporter (periplasm), no gene assigned.
- ATP [cytosol] + H2O [cytosol] + 1,2-didodecanoyl-sn-glycerol 3-phosphate [cytosol] -> ADP [cytosol] + H+ [cytosol] + Phosphate [cytosol] + 1,2-didodecanoyl-sn-glycerol 3-phosphate [periplasm]. Phosphatidate transport via ABC system (n-C12:0, periplasm), encoded by WP_068820774.1 or WP_068821699.1 or WP_068823048.1.
- ATP [cytosol] + H2O [cytosol] + 1,2-ditetradecanoyl-sn-glycerol 3-phosphate [cytosol] -> ADP [cytosol] + H+ [cytosol] + Phosphate [cytosol] + 1,2-ditetradecanoyl-sn-glycerol 3-phosphate [periplasm]. Phosphatidate transport via ABC system (n-C14:0, periplasm), encoded by WP_068820774.1 or WP_068821699.1 or WP_068823048.1.
- ATP [cytosol] + H2O [cytosol] + 1,2-ditetradec-7-enoyl-sn-glycerol 3-phosphate [cytosol] -> ADP [cytosol] + H+ [cytosol] + Phosphate [cytosol] + 1,2-ditetradec-7-enoyl-sn-glycerol 3-phosphate [periplasm]. Phosphatidate transport via ABC system (n-C14:1, periplasm), encoded by WP_068820774.1 or WP_068821699.1 or WP_068823048.1.
- ATP [cytosol] + H2O [cytosol] + 1,2-dihexadecanoyl-sn-glycerol 3-phosphate [cytosol] -> ADP [cytosol] + H+ [cytosol] + Phosphate [cytosol] + 1,2-dihexadecanoyl-sn-glycerol 3-phosphate [periplasm]. Phosphatidate transport via ABC system (n-C16:0, periplasm), encoded by WP_068820774.1 or WP_068821699.1 or WP_068823048.1.
- ATP [cytosol] + H2O [cytosol] + 1,2-dihexadec-9-enoyl-sn-glycerol 3-phosphate [cytosol] -> ADP [cytosol] + H+ [cytosol] + Phosphate [cytosol] + 1,2-dihexadec-9-enoyl-sn-glycerol 3-phosphate [periplasm]. Phosphatidate transport via ABC system (n-C16:1, periplasm), encoded by WP_068820774.1 or WP_068821699.1 or WP_068823048.1.
- ATP [cytosol] + H2O [cytosol] + 1,2-dioctadecanoyl-sn-glycerol 3-phosphate [cytosol] -> ADP [cytosol] + H+ [cytosol] + Phosphate [cytosol] + 1,2-dioctadecanoyl-sn-glycerol 3-phosphate [periplasm]. Phosphatidate transport via ABC system (n-C18:0, periplasm), encoded by WP_068820774.1 or WP_068821699.1 or WP_068823048.1.
- ATP [cytosol] + H2O [cytosol] + 1,2-dioctadec-11-enoyl-sn-glycerol 3-phosphate [cytosol] -> ADP [cytosol] + H+ [cytosol] + Phosphate [cytosol] + 1,2-dioctadec-11-enoyl-sn-glycerol 3-phosphate [periplasm]. Phosphatidate transport via ABC system (n-C18:1, periplasm), encoded by WP_068820774.1 or WP_068821699.1 or WP_068823048.1.
- Sodium [periplasm] + Phenylacetic acid [periplasm] <-> Sodium [cytosol] + Phenylacetic acid [cytosol]. Phenylacetic acid transport via sodium symport MSF, no gene assigned.
- ATP [cytosol] + H2O [cytosol] + Phosphatidylethanolamine (didodecanoyl, n-C12:0) [cytosol] -> ADP [cytosol] + H+ [cytosol] + Phosphate [cytosol] + Phosphatidylethanolamine (didodecanoyl, n-C12:0) [periplasm]. Phosphatidylethanolamine transport via ABC system (n-C12:0, periplasm), encoded by WP_068820774.1 or WP_068821699.1 or WP_068823048.1.
- ATP [cytosol] + H2O [cytosol] + Phosphatidylethanolamine (ditetradecanoyl, n-C14:0) [cytosol] -> ADP [cytosol] + H+ [cytosol] + Phosphate [cytosol] + Phosphatidylethanolamine (ditetradecanoyl, n-C14:0) [periplasm]. Phosphatidylethanolamine transport via ABC system (n-C14:0, periplasm), encoded by WP_068820774.1 or WP_068821699.1 or WP_068823048.1.
- ATP [cytosol] + H2O [cytosol] + Phosphatidylethanolamine (ditetradec-7-enoyl, n-C14:1) [cytosol] -> ADP [cytosol] + H+ [cytosol] + Phosphate [cytosol] + Phosphatidylethanolamine (ditetradec-7-enoyl, n-C14:1) [periplasm]. Phosphatidylethanolamine transport via ABC system (n-C14:1, periplasm), encoded by WP_068820774.1 or WP_068821699.1 or WP_068823048.1.
- ATP [cytosol] + H2O [cytosol] + Phosphatidylethanolamine (dihexadecanoyl, n-C16:0) [cytosol] -> ADP [cytosol] + H+ [cytosol] + Phosphate [cytosol] + Phosphatidylethanolamine (dihexadecanoyl, n-C16:0) [periplasm]. Phosphatidylethanolamine transport via ABC system (n-C16:0, periplasm), encoded by WP_068820774.1 or WP_068821699.1 or WP_068823048.1.
- ATP [cytosol] + H2O [cytosol] + Phosphatidylethanolamine (dihexadec-9enoyl, n-C16:1) [cytosol] -> ADP [cytosol] + H+ [cytosol] + Phosphate [cytosol] + Phosphatidylethanolamine (dihexadec-9enoyl, n-C16:1) [periplasm]. Phosphatidylethanolamine transport via ABC system (n-C16:1, periplasm), encoded by WP_068820774.1 or WP_068821699.1 or WP_068823048.1.
- ATP [cytosol] + H2O [cytosol] + Phosphatidylethanolamine (dioctadecanoyl, n-C18:0) [cytosol] -> ADP [cytosol] + H+ [cytosol] + Phosphate [cytosol] + Phosphatidylethanolamine (dioctadecanoyl, n-C18:0) [periplasm]. Phosphatidylethanolamine transport via ABC system (n-C18:0, periplasm), encoded by WP_068820774.1 or WP_068821699.1 or WP_068823048.1.
- ATP [cytosol] + H2O [cytosol] + Phosphatidylethanolamine (dioctadec-11-enoyl, n-C18:1) [cytosol] -> ADP [cytosol] + H+ [cytosol] + Phosphate [cytosol] + Phosphatidylethanolamine (dioctadec-11-enoyl, n-C18:1) [periplasm]. Phosphatidylethanolamine transport via ABC system (n-C18:1, periplasm), encoded by WP_068820774.1 or WP_068821699.1 or WP_068823048.1.
- ATP [cytosol] + H2O [cytosol] + Phosphatidylglycerol (didodecanoyl, n-C12:0) [cytosol] -> ADP [cytosol] + H+ [cytosol] + Phosphate [cytosol] + Phosphatidylglycerol (didodecanoyl, n-C12:0) [periplasm]. Phosphatidylglycerol transport via ABC system (n-C12:0, periplasm), encoded by WP_068820774.1 or WP_068821699.1 or WP_068823048.1.
- ATP [cytosol] + H2O [cytosol] + Phosphatidylglycerol (ditetradecanoyl, n-C14:0) [cytosol] -> ADP [cytosol] + H+ [cytosol] + Phosphate [cytosol] + Phosphatidylglycerol (ditetradecanoyl, n-C14:0) [periplasm]. Phosphatidylglycerol transport via ABC system (n-C14:0, periplasm), encoded by WP_068820774.1 or WP_068821699.1 or WP_068823048.1.
- ATP [cytosol] + H2O [cytosol] + Phosphatidylglycerol (ditetradec-7-enoyl, n-C14:1) [cytosol] -> ADP [cytosol] + H+ [cytosol] + Phosphate [cytosol] + Phosphatidylglycerol (ditetradec-7-enoyl, n-C14:1) [periplasm]. Phosphatidylglycerol transport via ABC system (n-C14:1, periplasm), encoded by WP_068820774.1 or WP_068821699.1 or WP_068823048.1.
- ATP [cytosol] + H2O [cytosol] + Phosphatidylglycerol (dihexadecanoyl, n-C16:0) [cytosol] -> ADP [cytosol] + H+ [cytosol] + Phosphate [cytosol] + Phosphatidylglycerol (dihexadecanoyl, n-C16:0) [periplasm]. Phosphatidylglycerol transport via ABC system (n-C16:0, periplasm), encoded by WP_068820774.1 or WP_068821699.1 or WP_068823048.1.
- ATP [cytosol] + H2O [cytosol] + Phosphatidylglycerol (dihexadec-9-enoyl, n-C16:1) [cytosol] -> ADP [cytosol] + H+ [cytosol] + Phosphate [cytosol] + Phosphatidylglycerol (dihexadec-9-enoyl, n-C16:1) [periplasm]. Phosphatidylglycerol transport via ABC system (n-C16:1, periplasm), encoded by WP_068820774.1 or WP_068821699.1 or WP_068823048.1.
- ATP [cytosol] + H2O [cytosol] + Phosphatidylglycerol (dioctadecanoyl, n-C18:0) [cytosol] -> ADP [cytosol] + H+ [cytosol] + Phosphate [cytosol] + Phosphatidylglycerol (dioctadecanoyl, n-C18:0) [periplasm]. Phosphatidylglycerol transport via ABC system (n-C18:0, periplasm), encoded by WP_068820774.1 or WP_068821699.1 or WP_068823048.1.
- ATP [cytosol] + H2O [cytosol] + Phosphatidylglycerol (dioctadec-11-enoyl, n-C18:1) [cytosol] -> ADP [cytosol] + H+ [cytosol] + Phosphate [cytosol] + Phosphatidylglycerol (dioctadec-11-enoyl, n-C18:1) [periplasm]. Phosphatidylglycerol transport via ABC system (n-C18:1, periplasm), encoded by WP_068820774.1 or WP_068821699.1 or WP_068823048.1.
- ATP [cytosol] + H2O [cytosol] + Protoheme [cytosol] -> ADP [cytosol] + H+ [cytosol] + Phosphate [cytosol] + Protoheme [periplasm]. Protoheme transport via ABC system (periplasm) (EC 3.6.3.41), encoded by WP_068821136.1 and WP_068821231.1 and WP_068823634.1.
- H2O [cytosol] + Diphosphate [cytosol] -> 2 Phosphate [cytosol] + H+ [periplasm]. Inorganic diphosphatase (one proton translocation) (periplasm) (EC 3.6.1.1), encoded by WP_068822146.1.
- Sodium [periplasm] + Propionate (n-C3:0) [periplasm] -> Sodium [cytosol] + Propionate (n-C3:0) [cytosol]. Na+/Propionate symporter (periplasm), no gene assigned.
- ATP [cytosol] + H2O [cytosol] + Salmochelin-S4 [cytosol] -> ADP [cytosol] + H+ [cytosol] + Phosphate [cytosol] + Salmochelin-S4 [periplasm]. Salmochelin S4 transport via ABC system periplasm, encoded by WP_068820872.1.
- 2 H+ [periplasm] + Succinate [periplasm] -> 2 H+ [cytosol] + Succinate [cytosol]. Succinate transport via proton symport (2 H) (periplasm), encoded by WP_068822466.1.
- H+ [periplasm] + Thymidine [periplasm] <-> H+ [cytosol] + Thymidine [cytosol]. Thymidine transport in via proton symport (periplasm), encoded by WP_068821159.1.
- H+ [periplasm] + Uridine [periplasm] <-> H+ [cytosol] + Uridine [cytosol]. Uridine transport in via proton symport (periplasm), encoded by WP_068821159.1.
- H+ [periplasm] + Xanthosine [periplasm] <-> H+ [cytosol] + Xanthosine [cytosol]. Xanthosine transport via proton symport (periplasm), encoded by WP_068821159.1.
- H+ [periplasm] + L-Xylulose [periplasm] -> H+ [cytosol] + L-Xylulose [cytosol]. L-xylulose transport in via proton symport (periplasm), no gene assigned.
- ATP [cytosol] + Reduced glutathione [cytosol] + H2O [cytosol] -> ADP [cytosol] + H+ [cytosol] + Phosphate [cytosol] + Reduced glutathione [periplasm]. Glutathione export via ABC system (cytoplasm to periplasm), encoded by WP_068820872.1.
- ATP [cytosol] + H2O [cytosol] + Reduced glutathione [periplasm] -> ADP [cytosol] + Reduced glutathione [cytosol] + H+ [cytosol] + Phosphate [cytosol]. Reduced glutathione via ABC system (periplasm), no gene assigned.
- H+ [cytosol] + Indole [cytosol] -> H+ [periplasm] + Indole [periplasm]. Indole transport via proton symport, irreversible (periplasm), encoded by WP_068821906.1 or WP_068822301.1 or (WP_068822301.1 and WP_068822302.1) or (WP_068821978.1 and WP_068822301.1 and WP_068822302.1).
- H+ [periplasm] + Indole [periplasm] <-> H+ [cytosol] + Indole [cytosol]. Indole transport via proton symport, reversible (periplasm), no gene assigned.

Genes: WP_068822466.1, WP_068821159.1, WP_068823751.1, WP_068820872.1, WP_068821210.1, WP_094336707.1, WP_068821052.1, WP_068823668.1, WP_068821906.1, WP_068822301.1, WP_068822302.1, WP_068821978.1, WP_068821122.1, WP_068820774.1, WP_068821699.1, WP_068822021.1, WP_082911369.1, WP_068823048.1, WP_068821136.1, WP_068821231.1, WP_068823634.1, WP_068822146.1

Subsystem: Transport, Inner Membrane